# Streptomycin biosynthesis - Actinoplanes sichuanensis
KEGG pathway asic00521
Organism: Actinoplanes sichuanensis (Prokaryotes > Bacteria > Actinomycetota > Actinoplanes)
The steps and any description are KEGG's general ones. This genome's genes are matched to them by orthology.
Class: Metabolism > Biosynthesis of other secondary metabolites

dTDP-L-Rha biosynthesis, Glc-1P => dTDP-L-Rha (module M00793, complete in this genome):
1. D-Glucose 1-phosphate => dTDP-glucose. dTTP + D-Glucose 1-phosphate <=> Diphosphate + dTDP-glucose (R02328, EC 2.7.7.24). Catalysed by glucose-1-phosphate thymidylyltransferase: rfbA (Q0Z83_066970).
2. dTDP-glucose => dTDP-4-oxo-6-deoxy-D-glucose. dTDP-glucose <=> dTDP-4-oxo-6-deoxy-D-glucose + H2O (R06513, EC 4.2.1.46). Catalysed by dTDP-glucose 4,6-dehydratase: rfbB (Q0Z83_066980).
3. dTDP-4-oxo-6-deoxy-D-glucose <=> dTDP-4-dehydro-beta-L-rhamnose (R06514, EC 5.1.3.13). Catalysed by dTDP-4-dehydrorhamnose 3,5-epimerase: Q0Z83_066960.
4. dTDP-4-dehydro-beta-L-rhamnose => dTDP-L-rhamnose. dTDP-L-rhamnose + NADP+ <=> dTDP-4-dehydro-beta-L-rhamnose + NADPH + H+ (R02777, EC 1.1.1.133). Catalysed by dTDP-4-dehydrorhamnose reductase: Q0Z83_031380, Q0Z83_053130, rfbD (Q0Z83_066990).

Further reactions:
D-Glucose 1-phosphate <=> D-Glucose 6-phosphate (R08639, EC 5.4.2.2). Catalysed by phosphoglucomutase: pgm (Q0Z83_009520).
D-Glucose 6-phosphate <=> 1D-myo-Inositol 3-phosphate (R07324, EC 5.5.1.4). Catalysed by myo-inositol-1-phosphate synthase: Q0Z83_088450, Q0Z83_008460.
1D-myo-Inositol 3-phosphate => myo-Inositol. 1D-myo-Inositol 3-phosphate + H2O <=> myo-Inositol + Orthophosphate (R01187, EC 3.1.3.25). Catalysed by myo-inositol-1(or 4)-monophosphatase: Q0Z83_101470, Q0Z83_030380, Q0Z83_035870.
myo-Inositol => 2,4,6/3,5-Pentahydroxycyclohexanone. myo-Inositol + NAD+ <=> 2,4,6/3,5-Pentahydroxycyclohexanone + NADH + H+ (R01183, EC 1.1.1.18). Catalysed by myo-inositol 2-dehydrogenase / D-chiro-inositol 1-dehydrogenase: Q0Z83_029470.
D-Glucose => D-Glucose 6-phosphate. ATP + D-Glucose <=> ADP + D-Glucose 6-phosphate (R00299, EC 2.7.1.2). Catalysed by glucokinase: Q0Z83_092490, Q0Z83_007190, Q0Z83_072920.

Modules complete in this genome:
dTDP-L-Rha biosynthesis, Glc-1P => dTDP-L-Rha (M00793)
